UDP-N-acetyl-alpha-D-glucosamine biosynthesis in Atopostipes suicloacalis DSM 15692

Class: Nucleotide-sugar biosynthesis. Proteins placed by automatic annotation (unreviewed entries).

Sub-pathway: UDP-N-acetyl-alpha-D-glucosamine from N-acetyl-alpha-D-glucosamine 1-phosphate
Step 1 of 1: UDP-N-acetylglucosamine diphosphorylase (EC 2.7.7.23); glucosamine-1-phosphate N-acetyltransferase (EC 2.3.1.157). Genes: glmU (SAMN02745249_00826, A0A1M4V4I5)
  N-acetyl-alpha-D-glucosamine 1-phosphate + UTP + H(+) = UDP-N-acetyl-alpha-D-glucosamine + diphosphate [RHEA:13509]
  alpha-D-glucosamine 1-phosphate + acetyl-CoA = N-acetyl-alpha-D-glucosamine 1-phosphate + CoA + H(+) [RHEA:13725]
